MapMan bin: RNA processing > pre-RNA splicing > U2-type-intron-specific major spliceosome > U6-associated LSm accessory ribonucleoprotein complex > component LSm4
Species: Glycine max
Database: MapMan bin assignment (MapMan store resource 533)
Identifier: 16.1.1.7.4
Parent bin: RNA processing > pre-RNA splicing > U2-type-intron-specific major spliceosome > U6-associated LSm accessory ribonucleoprotein complex

Genes assigned to this bin (4):
glyma.19g210400, LOC100500134, LOC100786834, LOC100815676
